# Enzyme classification > EC_4 lyases > EC_4.4 carbon-sulfur lyase

Organism: Quercus lobata
Source: MapMan bin assignment (PLAZA 5.0)

Genes assigned to this bin (6):
ACS10, ACS12, QL04p055280, QL04p055283, QL05p083703, QL06p011836

Identifier: 50.4.4
Parent bin: Enzyme classification > EC_4 lyases
